Organism: Roseovarius albus. Proteins placed by automatic annotation (unreviewed entries).

Member: acyl phosphate:glycerol-3-phosphate acyltransferase (EC 2.3.1.275). Genes: plsY (ROA7450_00781, A0A1X6YIL0)
  an acyl phosphate + sn-glycerol 3-phosphate = a 1-acyl-sn-glycero-3-phosphate + phosphate [RHEA:34075]
Member: phosphate acyltransferase (EC 2.3.1.274). Genes: plsX (ROA7450_00480, A0A1X6YCB2)
  a fatty acyl-[ACP] + phosphate = an acyl phosphate + holo-[ACP] [RHEA:42292]

Pathway: phospholipid metabolism (lipid metabolism) in Roseovarius albus.
